L-methionine biosynthesis via salvage pathway in Candidatus Sulfurimonas marisnigri

Class: Amino-acid biosynthesis. Proteins placed by automatic annotation (unreviewed entries).

Sub-pathway: L-methionine from S-methyl-5-thio-alpha-D-ribose 1-phosphate
Step 1 of 6: S-methyl-5-thioribose-1-phosphate isomerase (EC 5.3.1.23). Genes: mtnA (HUE87_00865, A0A7S7M0L1)
  5-(methylsulfanyl)-alpha-D-ribose 1-phosphate = 5-(methylsulfanyl)-D-ribulose 1-phosphate [RHEA:19989]

Not placed at a step:
Other members. Genes: HUE87_08560 (A0A7S7M0G8)
